EMBL GEMs Porphyromonas macacae DSM 20710 JCM 13914: Lipids
Organism: Porphyromonas macacae DSM 20710 JCM 13914
4 reactions and 1 gene.
The model file names no subsystems; reactions are grouped by the subsystem or pathway that their identifiers have in BiGG, VMH, KEGG or MetaCyc, so a group may be only a fragment of its pathway.

1. Acetyl CoA C acyltransferase  decanoyl CoA (ACACT5r_1), EC 2.3.1.16
   Acetyl-CoA + Decanoyl CoA <-> 3-Oxododecanoyl-CoA + Coenzyme A  (cytosol)

2. Acetyl CoA C acyltransferase  dodecanoyl CoA (ACACT6r_1)
   Acetyl-CoA + Dodecanoyl CoA n C120CoA <-> 3-Oxotetradecanoyl-CoA + Coenzyme A  (cytosol)

3. Acyl CoA dehydrogenase  decanoyl CoA (ACOAD4_1), EC 1.1.1, 1.3.99.3
   Nicotinamide adenine dinucleotide + Decanoyl CoA <-> Trans-Dec-2-enoyl-CoA + H+ + Nicotinamide adenine dinucleotide - reduced  (cytosol)
   Genes: WP_018360059.1

4. Acyl CoA dehydrogenase  dodecanoyl CoA (ACOAD5_1)
   Nicotinamide adenine dinucleotide + Dodecanoyl CoA n C120CoA <-> H+ + Nicotinamide adenine dinucleotide - reduced + Trans Dodec 2 enoyl CoA  (cytosol)
   Genes: WP_018360059.1